Minicystis-rosea (paromita98/RECONSTRUCTION-OF-GENOME-SCALE-METABOLIC-MODEL): lactose and galactose degradation I
Organism: Minicystis rosea
3 reactions and 2 genes.

1. ATP:D-tagatose-6-phosphate 1-phosphotransferase, EC 2.7.1.11
   ATP + D-Tagatose 6-phosphate -> H+ + ADP + D-Tagatose 1,6-biphosphate  (cytosol)
   Genes: NZ_CP016211_1_8790192_8789083

2. D-tagatose 1,6-bisphosphate D-glyceraldehyde-3-phosphate-lyase (glycerone-phosphate-forming), EC 4.1.2.40
   D-Tagatose 1,6-biphosphate <-> Glycerone-phosphate + Glyceraldehyde3-phosphate  (cytosol)

3. Lactose 6-phosphate 6-phosphogalactohydrolase, EC 3.2.1.85
   H2O + Lactose-6-phosphate -> beta-D-Glucose + 6-Phospho-D-galactose  (cytosol)
   Genes: NZ_CP016211_1_3885884_3887236